DNA replication in Agromyces cerinus subsp. cerinus

Class: Genetic information processing. Proteins placed by automatic annotation (unreviewed entries).

Member: ribonucleoside-diphosphate reductase (EC 1.17.4.1). Genes: SAMN05443544_3891 (A0A1N6IC33), SAMN05443544_3892 (A0A1N6IC40)
  a 2'-deoxyribonucleoside 5'-diphosphate + [thioredoxin]-disulfide + H2O = a ribonucleoside 5'-diphosphate + [thioredoxin]-dithiol [RHEA:23252]
